A KEGG organism pathway
Organism: Clostridium septicum (Prokaryotes > Bacteria > Clostridia > Clostridium)
Genes are placed on KEGG's reference pathway by orthology. The organism may not use every step.

[Reaction sequence 1 (genes listed for only part of it)]
Step 1: D-Ribulose 5-phosphate + Formaldehyde => D-arabino-Hex-3-ulose 6-phosphate. Reaction R05338. No gene is listed for this step.
Step 2: D-arabino-Hex-3-ulose 6-phosphate => D-Fructose 6-phosphate. Reaction R05339. No gene is listed for this step.
Step 3: D-Fructose 6-phosphate => D-Fructose 1,6-bisphosphate. ATP + D-Fructose 6-phosphate <=> ADP + D-Fructose 1,6-bisphosphate (R00756, EC 2.7.1.11). Catalysed by 6-phosphofructokinase 1: pfkA (CP523_06335); ATP-dependent phosphofructokinase / diphosphate-dependent phosphofructokinase: CP523_02900, CP523_13915.
Step 4: D-Fructose 1,6-bisphosphate <=> D-Glyceraldehyde 3-phosphate. D-Fructose 1,6-bisphosphate <=> Glycerone phosphate + D-Glyceraldehyde 3-phosphate (R01068, EC 4.1.2.13). Catalysed by fructose-bisphosphate aldolase, class II: fba (CP523_11530), CP523_11675.

[Further reactions]
Glycine => L-Serine. 5,10-Methylenetetrahydrofolate + Glycine + H2O <=> Tetrahydrofolate + L-Serine (R00945, EC 2.1.2.1). Catalysed by glycine hydroxymethyltransferase: CP523_14295.
2-Phospho-D-glycerate <=> Phosphoenolpyruvate. 2-Phospho-D-glycerate <=> Phosphoenolpyruvate + H2O (R00658, EC 4.2.1.11). Catalysed by enolase 1/2/3: CP523_03650, CP523_03860.
Acetate <=> Acetyl phosphate. ATP + Acetate <=> ADP + Acetyl phosphate (R00315, EC 2.7.2.1). Catalysed by acetate kinase: CP523_00860, CP523_14710.
Acetyl phosphate <=> Acetyl-CoA. Acetyl-CoA + Orthophosphate <=> CoA + Acetyl phosphate (R00230, EC 2.3.1.8). Catalysed by phosphate acetyltransferase: CP523_00865.
(2R)-O-Phospho-3-sulfolactate => (2R)-3-Sulfolactate. (2R)-O-Phospho-3-sulfolactate + H2O <=> (2R)-3-Sulfolactate + Orthophosphate (R05789, EC 3.1.3.71). Catalysed by 2-phosphosulfolactate phosphatase: CP523_08150.
3-Phospho-D-glycerate => 3-Phosphonooxypyruvate. 3-Phospho-D-glycerate + NAD+ <=> 3-Phosphonooxypyruvate + NADH + H+ (R01513, EC 1.1.1.95). Catalysed by D-3-phosphoglycerate dehydrogenase / 2-oxoglutarate reductase: CP523_07005.
CO2 <=> CO. CO + H2O + 2 Oxidized ferredoxin <=> CO2 + 2 Reduced ferredoxin + 2 H+ (R07157, EC 1.2.7.4). Catalysed by anaerobic carbon-monoxide dehydrogenase iron sulfur subunit: CP523_15620.
L-Serine => 5,10-Methylenetetrahydromethanopterin. L-Serine + 5,6,7,8-Tetrahydromethanopterin <=> 5,10-Methylenetetrahydromethanopterin + Glycine + H2O (R09099, EC 2.1.2.1). Catalysed by glycine hydroxymethyltransferase: CP523_14295.
2-Phospho-D-glycerate <=> 3-Phospho-D-glycerate (R01518, EC 5.4.2.11, 5.4.2.12). Catalysed by 2,3-bisphosphoglycerate-dependent phosphoglycerate mutase: CP523_07165; 2,3-bisphosphoglycerate-independent phosphoglycerate mutase: CP523_03960.

The pathway described above: Methane metabolism - Clostridium septicum
KEGG pathway csep00680
Class: Metabolism > Energy metabolism
